Trehalose biosynthesis in Thermobifida cellulosilytica TB100

Class: Glycan biosynthesis. Proteins placed by automatic annotation (unreviewed entries).

Member: trehalose-phosphatase (EC 3.1.3.12). Genes: AC529_02245 (A0A147KLV1)
  alpha,alpha-trehalose 6-phosphate + H2O = alpha,alpha-trehalose + phosphate [RHEA:23420]
